Organism: Aquilegia oxysepala
Source: MapMan bin assignment (PLAZA 5.0)

Genes assigned to this bin (2):
- Aqoxy5G00962
- Aqoxy6G01548

MapMan bin: Multi-process regulation > Programmed Cell Death (PCD) system > vacuole-mediated cell death > cysteine protease (XCP)
Identifier: 27.2.4.4
Parent bin: Multi-process regulation > Programmed Cell Death (PCD) system > vacuole-mediated cell death
